GMP biosynthesis in Mola mola

Class: Purine metabolism. Proteins placed by automatic annotation (unreviewed entries).

Sub-pathway: GMP from XMP (L-Gln route)
Step 1 of 1: GMP synthase (glutamine-hydrolyzing) (EC 6.3.5.2). Genes: ENSMMOG00000004360.1 (A0A3Q3VVC6)
  XMP + L-glutamine + ATP + H2O = GMP + L-glutamate + AMP + diphosphate + 2 H(+) [RHEA:11680]
